A KEGG organism pathway
Organism: Streptomyces pristinaespiralis (Prokaryotes > Bacteria > Actinomycetota > Streptomyces)
Projected from a reference pathway through KEGG orthologs, so not all of it need apply to this organism.

[Reaction sequence 1]
(1) UDP => dUDP. dUDP + Thioredoxin disulfide + H2O <=> Thioredoxin + UDP (R02018, EC 1.17.4.1). Catalysed by ribonucleoside-diphosphate reductase alpha chain: SPRI_2100, SPRI_2648; ribonucleoside-diphosphate reductase beta chain: SPRI_2649.
(2) dUDP <=> dUTP. ATP + dUDP <=> ADP + dUTP (R02331, EC 2.7.4.6). Catalysed by nucleoside-diphosphate kinase: SPRI_4907.
(3) dUTP => dUMP. dUTP + H2O <=> dUMP + Diphosphate (R02100, EC 3.6.1.23). Catalysed by dUTP diphosphatase: SPRI_2038.
(4) dUMP => dTMP. 5,10-Methylenetetrahydrofolate + dUMP + NADPH + H+ <=> Tetrahydrofolate + dTMP + NADP+ (R06613, EC 2.1.1.148). Catalysed by thymidylate synthase (FAD): SPRI_2159.
(5) dTMP => dTDP. ATP + dTMP <=> ADP + dTDP (R02094, EC 2.7.4.9). Catalysed by dTMP kinase: SPRI_3508.
(6) dTDP <=> dTTP. ATP + dTDP <=> ADP + dTTP (R02093, EC 2.7.4.6). Catalysed by nucleoside-diphosphate kinase: SPRI_4907.

[Reaction sequence 2]
(1) UMP <=> UDP. ATP + UMP <=> ADP + UDP (R00158, EC 2.7.4.22). Catalysed by uridylate kinase: SPRI_2243.
(2) UDP <=> UTP. ATP + UDP <=> ADP + UTP (R00156, EC 2.7.4.6). Catalysed by nucleoside-diphosphate kinase: SPRI_4907.
(3) UTP => CTP. ATP + UTP + Ammonia <=> ADP + Orthophosphate + CTP (R00571, EC 6.3.4.2). Catalysed by CTP synthase: SPRI_5748. Alternatively: ATP + UTP + L-Glutamine + H2O <=> ADP + Orthophosphate + CTP + L-Glutamate (R00573, EC 6.3.4.2). Catalysed by CTP synthase: SPRI_5748.
(4) CTP <=> CDP. ATP + CDP <=> ADP + CTP (R00570, EC 2.7.4.6). Catalysed by nucleoside-diphosphate kinase: SPRI_4907.

[Reaction sequence 3]
(1) ADP => dADP. dADP + Thioredoxin disulfide + H2O <=> Thioredoxin + ADP (R02017, EC 1.17.4.1). Catalysed by ribonucleoside-diphosphate reductase alpha chain: SPRI_2100, SPRI_2648; ribonucleoside-diphosphate reductase beta chain: SPRI_2649.
(2) dADP => dATP. ATP + dADP <=> ADP + dATP (R01137, EC 2.7.4.6). Catalysed by nucleoside-diphosphate kinase: SPRI_4907.
(3) New starting compound: GDP => dGDP. dGDP + Thioredoxin disulfide + H2O <=> GDP + Thioredoxin (R02019, EC 1.17.4.1). Catalysed by ribonucleoside-diphosphate reductase alpha chain: SPRI_2100, SPRI_2648; ribonucleoside-diphosphate reductase beta chain: SPRI_2649.
(4) dGDP => dGTP. ATP + dGDP <=> ADP + dGTP (R01857, EC 2.7.4.6). Catalysed by nucleoside-diphosphate kinase: SPRI_4907.
(5) New starting compound: CDP => dCDP. dCDP + Thioredoxin disulfide + H2O <=> Thioredoxin + CDP (R02024, EC 1.17.4.1). Catalysed by ribonucleoside-diphosphate reductase alpha chain: SPRI_2100, SPRI_2648; ribonucleoside-diphosphate reductase beta chain: SPRI_2649.
(6) dCDP <=> dCTP. ATP + dCDP <=> ADP + dCTP (R02326, EC 2.7.4.6). Catalysed by nucleoside-diphosphate kinase: SPRI_4907.
(7) New starting compound: UDP => dUDP. Reaction R02018 (SPRI_2100, SPRI_2648, SPRI_2649), as in step 1 of reaction sequence 1.
(8) dUDP <=> dUTP. Reaction R02331 (SPRI_4907), as in step 2 of reaction sequence 1.

[Reaction sequence 4]
(1) L-Glutamine => Carbamoyl phosphate. 2 ATP + L-Glutamine + HCO3- + H2O <=> 2 ADP + Orthophosphate + L-Glutamate + Carbamoyl phosphate (R00575, EC 6.3.5.5). Catalysed by carbamoyl-phosphate synthase large subunit: SPRI_6085; carbamoyl-phosphate synthase small subunit: SPRI_6084.
(2) Carbamoyl phosphate => N-Carbamoyl-L-aspartate. Carbamoyl phosphate + L-Aspartate <=> Orthophosphate + N-Carbamoyl-L-aspartate (R01397, EC 2.1.3.2). Catalysed by aspartate carbamoyltransferase catalytic subunit: SPRI_6081.
(3) N-Carbamoyl-L-aspartate <=> (S)-Dihydroorotate. (S)-Dihydroorotate + H2O <=> N-Carbamoyl-L-aspartate (R01993, EC 3.5.2.3). Catalysed by dihydroorotase: SPRI_6082.
(4) (S)-Dihydroorotate <=> Orotate. (S)-Dihydroorotate + Quinone <=> Orotate + Hydroquinone (R01868, EC 1.3.5.2). Catalysed by dihydroorotate dehydrogenase: SPRI_6086.
(5) Orotate + 5-Phospho-alpha-D-ribose 1-diphosphate <=> Orotidine 5'-phosphate. Orotidine 5'-phosphate + Diphosphate <=> Orotate + 5-Phospho-alpha-D-ribose 1-diphosphate (R01870, EC 2.4.2.10). Catalysed by orotate phosphoribosyltransferase: SPRI_3597.
(6) Orotidine 5'-phosphate => UMP. Orotidine 5'-phosphate <=> UMP + CO2 (R00965, EC 4.1.1.23). Catalysed by orotidine-5'-phosphate decarboxylase: SPRI_0830, SPRI_6087.

[Reaction sequence 5 (genes listed for only part of it)]
(1) Uracil <=> 5,6-Dihydrouracil. Reaction R00978 or R00977. No gene is listed for this step.
(2) 5,6-Dihydrouracil <=> 3-Ureidopropionate. 5,6-Dihydrouracil + H2O <=> 3-Ureidopropionate (R02269, EC 3.5.2.2). Catalysed by dihydropyrimidinase: SPRI_1370.
(3) 3-Ureidopropionate => beta-Alanine. 3-Ureidopropionate + H2O <=> beta-Alanine + CO2 + Ammonia (R00905, EC 3.5.1.6). Catalysed by beta-ureidopropionase: SPRI_1372; beta-ureidopropionase / N-carbamoyl-L-amino-acid hydrolase: SPRI_4479.
(4) New starting compound: Thymine <=> (R)-5,6-Dihydrothymine. Reaction R01415 or R11026. No gene is listed for this step.
(5) (R)-5,6-Dihydrothymine <=> (R)-3-Ureidoisobutyrate. (R)-5,6-Dihydrothymine + H2O <=> (R)-3-Ureidoisobutyrate (R03055, EC 3.5.2.2). Catalysed by dihydropyrimidinase: SPRI_1370.
(6) (R)-3-Ureidoisobutyrate => (R)-3-Amino-2-methylpropanoate. (R)-3-Ureidoisobutyrate + H2O <=> (R)-3-Amino-2-methylpropanoate + CO2 + Ammonia (R04666, EC 3.5.1.6). Catalysed by beta-ureidopropionase: SPRI_1372; beta-ureidopropionase / N-carbamoyl-L-amino-acid hydrolase: SPRI_4479.

[Further reactions]
3-Oxopropanoate => 3-Hydroxypropanoate. 3-Hydroxypropanoate + NADP+ <=> 3-Oxopropanoate + NADPH + H+ (R09289, EC 1.1.1.-). Catalysed by 3-hydroxypropanoate dehydrogenase: SPRI_2816.
Uracil => UMP. UMP + Diphosphate <=> Uracil + 5-Phospho-alpha-D-ribose 1-diphosphate (R00966, EC 2.4.2.9). Catalysed by uracil phosphoribosyltransferase: SPRI_3914; pyrimidine operon attenuation protein / uracil phosphoribosyltransferase: SPRI_6080.
UMP => Uridine. UMP + H2O <=> Uridine + Orthophosphate (R00963, EC 3.1.3.5). Catalysed by 5'-nucleotidase: SPRI_4006; 5'-nucleotidase: SPRI_4694.
Uracil <=> Pseudouridine 5'-phosphate. Uracil + D-Ribose 5-phosphate <=> Pseudouridine 5'-phosphate + H2O (R01055, EC 4.2.1.70). Catalysed by pseudouridylate synthase: SPRI_5558.
Uridine => Uracil. Uridine + H2O <=> Uracil + D-Ribose (R01080, EC 3.2.2.3). Catalysed by inosine/uridine nucleosidase: SPRI_6313.
dUMP => dUDP. ATP + dUMP <=> ADP + dUDP (R02098, EC 2.7.4.9). Catalysed by dTMP kinase: SPRI_3508.
dUMP => Deoxyuridine. dUMP + H2O <=> Deoxyuridine + Orthophosphate (R02102, EC 3.1.3.5). Catalysed by 5'-nucleotidase: SPRI_4006; 5'-nucleotidase: SPRI_4694.
Deoxyuridine => dUMP. ATP + Deoxyuridine <=> ADP + dUMP (R02099, EC 2.7.1.21). Catalysed by thymidine kinase: SPRI_2059.
Deoxyuridine <=> Uracil. Deoxyuridine + Orthophosphate <=> Uracil + 2-Deoxy-D-ribose 1-phosphate (R02484, EC 2.4.2.4). Catalysed by thymidine phosphorylase: SPRI_2983.
dTMP => Thymidine. dTMP + H2O <=> Thymidine + Orthophosphate (R01569, EC 3.1.3.5). Catalysed by 5'-nucleotidase: SPRI_4006; 5'-nucleotidase: SPRI_4694.
Thymidine => dTMP. ATP + Thymidine <=> ADP + dTMP (R01567, EC 2.7.1.21). Catalysed by thymidine kinase: SPRI_2059.
Thymidine <=> Thymine + 2-Deoxy-D-ribose 1-phosphate. Thymidine + Orthophosphate <=> Thymine + 2-Deoxy-D-ribose 1-phosphate (R01570, EC 2.4.2.4). Catalysed by thymidine phosphorylase: SPRI_2983.
dTTP => dTMP. dTTP + H2O <=> dTMP + Diphosphate (R11323, EC 3.6.1.-). Catalysed by nucleoside triphosphate pyrophosphatase: SPRI_2953.
UTP => UMP. UTP + H2O <=> UMP + Diphosphate (R00662, EC 3.6.1.-). Catalysed by nucleoside triphosphate pyrophosphatase: SPRI_2953.
CTP => CMP. CTP + H2O <=> CMP + Diphosphate (R00515, EC 3.6.1.-). Catalysed by nucleoside triphosphate pyrophosphatase: SPRI_2953.
Cytosine => Uracil. Cytosine + H2O <=> Uracil + Ammonia (R00974, EC 3.5.4.1). Catalysed by cytosine/creatinine deaminase: SPRI_3219; cytosine/creatinine deaminase: SPRI_3313.
CMP => Cytidine. CMP + H2O <=> Cytidine + Orthophosphate (R00511, EC 3.1.3.5). Catalysed by 5'-nucleotidase: SPRI_4006; 5'-nucleotidase: SPRI_4694.
CMP <=> CDP. ATP + CMP <=> ADP + CDP (R00512, EC 2.7.4.25). Catalysed by CMP/dCMP kinase: SPRI_5766.
dCMP => Deoxycytidine. dCMP + H2O <=> Deoxycytidine + Orthophosphate (R01664, EC 3.1.3.5). Catalysed by 5'-nucleotidase: SPRI_4006; 5'-nucleotidase: SPRI_4694.
dCMP <=> dCDP. ATP + dCMP <=> ADP + dCDP (R01665, EC 2.7.4.25). Catalysed by CMP/dCMP kinase: SPRI_5766.
2'-Deoxy-5-hydroxymethylcytidine-5'-diphosphate => 2'-Deoxy-5-hydroxymethylcytidine-5'-triphosphate. 2'-Deoxy-5-hydroxymethylcytidine-5'-diphosphate + ATP <=> 2'-Deoxy-5-hydroxymethylcytidine-5'-triphosphate + ADP (R00139, EC 2.7.4.6). Catalysed by nucleoside-diphosphate kinase: SPRI_4907.
Deoxycytidine => Deoxyuridine. Deoxycytidine + H2O <=> Deoxyuridine + Ammonia (R02485, EC 3.5.4.5). Catalysed by cytidine deaminase: SPRI_2984, SPRI_5126.
dCTP => dUTP. dCTP + H2O <=> dUTP + Ammonia (R02325, EC 3.5.4.13). Catalysed by dCTP deaminase: SPRI_3619.
Cytidine => Uridine. Cytidine + H2O <=> Uridine + Ammonia (R01878, EC 3.5.4.5). Catalysed by cytidine deaminase: SPRI_2984, SPRI_5126.
5-Methylcytosine => Thymine. 5-Methylcytosine + H2O <=> Thymine + Ammonia (R01411, EC 3.5.4.1). Catalysed by cytosine/creatinine deaminase: SPRI_3219; cytosine/creatinine deaminase: SPRI_3313.
2',3'-Cyclic UMP => 3'-UMP. 2',3'-Cyclic UMP + H2O <=> 3'-UMP (R03538, EC 3.1.4.16). Catalysed by 2',3'-cyclic-nucleotide 2'-phosphodiesterase / 3'-nucleotidase: SPRI_5513.
3'-UMP => Uridine. 3'-UMP + H2O <=> Uridine + Orthophosphate (R01877, EC 3.1.3.6). Catalysed by 2',3'-cyclic-nucleotide 2'-phosphodiesterase / 3'-nucleotidase: SPRI_5513.
2',3'-Cyclic CMP => 3'-CMP. 2',3'-Cyclic CMP + H2O <=> 3'-CMP (R03929, EC 3.1.4.16). Catalysed by 2',3'-cyclic-nucleotide 2'-phosphodiesterase / 3'-nucleotidase: SPRI_5513.
3'-CMP => Cytidine. 3'-CMP + H2O <=> Cytidine + Orthophosphate (R02370, EC 3.1.3.6). Catalysed by 2',3'-cyclic-nucleotide 2'-phosphodiesterase / 3'-nucleotidase: SPRI_5513.

Name of this pathway: Pyrimidine metabolism - Streptomyces pristinaespiralis
KEGG pathway spri00240
Class: Metabolism > Nucleotide metabolism

[Modules complete in this genome]
Pyrimidine ribonucleotide biosynthesis, UMP => UDP/UTP,CDP/CTP (M00052)
Deoxyribonucleotide biosynthesis, ADP/GDP/CDP/UDP => dATP/dGTP/dCTP/dUTP (M00053)
Pyrimidine deoxyribonucleotide biosynthesis, UDP => dTTP (M00938)
